Thyroid hormone biosynthesis in Pipra filicauda

Class: Hormone biosynthesis. Proteins placed by automatic annotation (unreviewed entries).

Member: NAD(P)H oxidase (H2O2-forming) (EC 1.6.3.1). Genes: LOC113998800 (A0A6J2ID70)
  NADH + O2 + H(+) = H2O2 + NAD(+) [RHEA:11264]
  NADPH + O2 + H(+) = H2O2 + NADP(+) [RHEA:11260]
